Organism: Arabidopsis thaliana
Source: MapMan bin assignment (Mercator4 X4, Ensembl Plants 39)

TROL protein (1):
- TROL (thylakoid rhodanese-like protein)

TIC62 protein (1):
Tic62

MapMan bin: Photosynthesis > photophosphorylation > linear electron flow > ferredoxin-NADP reductase (FNR) activity > FNR membrane-tethering
Identifier: 1.1.5.2.2
Parent bin: Photosynthesis > photophosphorylation > linear electron flow > ferredoxin-NADP reductase (FNR) activity
Child terms with annotated genes: Photosynthesis > photophosphorylation > linear electron flow > ferredoxin-NADP reductase (FNR) activity > FNR membrane-tethering > TROL protein (1); Photosynthesis > photophosphorylation > linear electron flow > ferredoxin-NADP reductase (FNR) activity > FNR membrane-tethering > TIC62 protein (1)
